Pathway: ABC transporters - Brevibacterium flavum
KEGG pathway bfv02010
Organism: Brevibacterium flavum (Prokaryotes > Bacteria > Actinomycetota > Corynebacterium)
Genes are placed on KEGG's reference pathway by orthology. The organism may not use every step.
Class: Environmental Information Processing > Membrane transport

Interactions and regulation (reference wiring, genes placed by orthology):
- Orthophosphate is linked to the complex of C628_12715 [pstB] + C628_12720 [pstA] + C628_12725 [pstC] + C628_12730 [pstS] (relation type not given).
- Nitrate/Nitrite/Cyanate is linked to the complex of C628_06860 [nrtB] + C628_06865 [nrtA] (relation type not given).
- Orthophosphoric monoester is linked to the complex of C628_08030 [phnC] + C628_08020 [phnE]/C628_08025 [phnE] + C628_08035 [phnD] (relation type not given).
- Lipopolysaccharide is linked to the complex of C628_01185 [wzt] + C628_01190 [wzm] (relation type not given).
- Teichoic acid is linked to the complex of C628_02115 [tagH] + C628_02110 [tagG] (relation type not given).
- Alkanesulfonate is linked to the complex of C628_06590 [ssuB] + C628_06585 [ssuC] + C628_06595 [ssuA] (relation type not given).
- Hemine is linked to the complex of C628_09710 [hrtA] + C628_09705 [hrtB] (relation type not given).
- Fe3+ is linked to the complex of C628_01015 [afuC]/C628_02540 [afuC] + C628_01005 [afuB]/C628_02545 [afuB] + C628_01010 [afuA]/C628_02550 [afuA] (relation type not given).
- Molybdate is linked to the complex of C628_01255 [modB] + C628_01260 [modA] (relation type not given).
- L-Glutamate is linked to the complex of C628_09390 [gluA] + C628_09405 [gluD] + C628_09400 [gluC] + C628_09395 [gluB] (relation type not given).
- Maltose/Maltodextrin is linked to C628_04080 [msmX]/C628_11925 [msmX] (relation type not given).
- Galactose oligosaccharide/Cyclomaltodextrin/Maltodextrin is linked to C628_04080 [msmX]/C628_11925 [msmX] (relation type not given).
- Melibiose/Raffinose/Isomaltotriose is linked to C628_04080 [msmX]/C628_11925 [msmX] (relation type not given).
- Mannitol/D-Sorbitol is linked to C628_04080 [msmX]/C628_11925 [msmX] (relation type not given).
- D-Methionine is linked to the complex of C628_03630 [metN] + C628_03625 [metI] + C628_03635 [metQ] (relation type not given).
- Urea is linked to the complex of C628_05150 [urtE] + C628_05145 [urtD] + C628_05140 [urtC] + C628_05135 [urtB] + C628_05130 [urtA] (relation type not given).
- Sucrose/Maltose/alpha,alpha-Trehalose is linked to C628_04080 [msmX]/C628_11925 [msmX] (relation type not given).
- Oligopeptide is linked to the complex of C628_09605 [oppF] + C628_09600 [oppC] + C628_09595 [oppB] + C628_09590 [oppA]/C628_11510 [oppA] (relation type not given).
- alpha,alpha-Trehalose/Maltose is linked to the complex of C628_04060 [thuG] + C628_04065 [thuF] + C628_04075 [thuE] (relation type not given).
- Cellobiose is linked to C628_04080 [msmX]/C628_11925 [msmX] (relation type not given).
- alpha-1,5-L-Arabinobiose/alpha-1,5-L-Arabinotriose/alpha-1,5-L-Arabinotetraose is linked to C628_04080 [msmX]/C628_11925 [msmX] (relation type not given).
- Chitobiose is linked to C628_04080 [msmX]/C628_11925 [msmX] (relation type not given).
- Coelichelin/Fe-enterobactin is linked to the complex of C628_00265 [fepB] group (C628_00265 [fepB], C628_01885 [fagD], C628_03675 [fagD], C628_03790 [fagD], C628_04485 [fagD], C628_06765 [fagD], C628_09830 [fagD], C628_15480 [fagD]) + C628_00270 [fepD]/C628_02955 [fepD]/C628_03785 [fepD] + C628_00280 [fepC]/C628_02940 [fepC]/C628_03775 [fepC] + C628_00275 [fepG]/C628_03780 [fepG] (relation type not given).
- D-Glucose/D-Mannose is linked to C628_04080 [msmX]/C628_11925 [msmX] (relation type not given).
- AI-2/D-Ribose/D-Xylose is linked to C628_06750 [rbsA] (relation type not given).
- Biotin is linked to the complex of C628_09440 [bioN] + C628_09435 [bioM] + C628_09430 [bioY] (relation type not given).
- Biotin is linked to the complex of C628_03125 [ecfT]/C628_05860 [ecfT]/C628_14045 [ecfT] + C628_09430 [bioY] (relation type not given).
- sn-Glycerol 3-phosphate is linked to the complex of C628_07660 [ugpC] + C628_07650 [ugpE] + C628_07655 [ugpB] (relation type not given).

Genes:
- C628_06865: hypothetical protein [K15576]
- C628_06860: hypothetical protein [K15577]
- C628_06595: aliphatic sulfonate binding protein [K15553]
- C628_06585: aliphatic sulfonate ABC transporter transmembrane protein [K15554]
- C628_06590: hypothetical protein [K15555; EC 7.6.2.14]
- C628_01260: molybdate-binding protein [K02020]
- C628_01255: sulfate/molybdate transport system, permease component [K02018]
- C628_01010: hypothetical protein [K02012]
- C628_02550: iron/thiamine transport system, component [K02012]
- C628_01005: hypothetical protein [K02011]
- C628_02545: ABC transporter permease [K02011]
- C628_01015: hypothetical protein [K02010; EC 7.2.2.7]
- C628_02540: hypothetical protein [K02010; EC 7.2.2.7]
- C628_04080: ABC-type sugar transport systems, ATPase component [K10112; EC 7.5.2.-]
- C628_11925: putative sugar ABC transport syste ATP-binding protein [K10112; EC 7.5.2.-]
- C628_04075: ABC transporter substrate-binding protein [K10236]
- C628_04065: hypothetical protein [K10237]
- C628_04060: sugar ABC transporter permease [K10238]
- C628_06750: hypothetical protein [K10441; EC 7.5.2.7]
- C628_06755: D-ribose pyranase [K06726; EC 5.4.99.62]
- C628_07655: hypothetical protein [K05813]
- C628_07650: sn-glycerol-3-phosphate transport system permease [K05815]
- C628_07660: hypothetical protein [K05816; EC 7.6.2.10]
- C628_12730: hypothetical protein [K02040]
- C628_12725: phosphate uptake system permease [K02037]
- C628_12720: phosphate ABC transporter permease [K02038]
- C628_12715: phosphate transporter ATP-binding protein [K02036; EC 7.3.2.1]
- C628_08035: alkylphosphonate ABC transporter phosphate-binding protein [K02044]
- C628_08020: phosphonate ABC transporter permease [K02042]
- C628_08025: ABC transporter permease [K02042]
- C628_08030: phosphonate/organophosphate ester transporter subunit [K02041; EC 7.3.2.2]
- C628_09395: glutamate binding protein [K10005]
- C628_09400: glutamate permease [K10006]
- C628_09405: glutamate permease [K10007]
- C628_09390: glutamate transporter ATP-binding protein GluA [K10008; EC 7.4.2.1]
- C628_03635: ABC-type transport system, lipoprotein component [K02073]
- C628_03625: hypothetical protein [K02072]
- C628_03630: ABC transporter ATPase [K02071]
- C628_05130: ABC-type branched-chain amino acid transport systems, component [K11959]
- C628_05135: hypothetical protein [K11960]
- C628_05140: ABC transporter permease [K11961]
- C628_05145: hypothetical protein [K11962]
- C628_05150: ABC-type branched-chain amino acid transport systems, ATPase component [K11963]
- C628_09590: hypothetical protein [K15580]
- C628_11510: hypothetical protein [K15580]
- C628_09595: ABC-type peptide transport system, permease component [K15581]
- C628_09600: putative peptide transport system membrane protein [K15582]
- C628_09605: peptide ABC transporter ATPase [K10823]
- C628_00265: iron-enterobactin transporter periplasmic binding protein [K23185]
- C628_01885: cobalamin/Fe3+-siderophores transport system, component [K25286]
- C628_03675: cobalamin/Fe3+-siderophores transport systems, component [K25286]
- C628_03790: hypothetical protein [K25286]
- C628_04485: ABC-type cobalamin/Fe3+-siderophores transport system, component [K25286]
- C628_06765: hypothetical protein [K25286]
- C628_09830: ABC-type cobalamin/Fe3+-siderophores transport system, component [K25286]
- C628_15480: ABC-type cobalamin/Fe3+-siderophores transport system, component [K25286]
- C628_00270: ABC transporter permease [K23186]
- C628_02955: cobalamin/Fe3+-siderophores transport system, permease component [K23186]
- C628_03785: hypothetical protein [K23186]
- C628_00275: IRON-siderophore uptake system transmembr [K23187]
- C628_03780: hypothetical protein [K23187]
- C628_00280: IRON-siderophore uptake system ATP-bindin [K23188; EC 7.2.2.17, 7.2.2.-]
- C628_02940: ABC transporter ATPase [K23188; EC 7.2.2.17, 7.2.2.-]
- C628_03775: ABC-type cobalamin/Fe3+-siderophores transport system, ATPase component [K23188; EC 7.2.2.17, 7.2.2.-]
- C628_09430: hypothetical protein [K03523]
- C628_09440: cobalt subfamily permease [K16783]
- C628_09435: ABC transporter ATP-binding protein [K16784; EC 7.6.2.-]
- C628_03125: ABC-type cobalt transport system, permease [K16785]
- C628_05860: hypothetical protein [K16785]
- C628_14045: ABC-type cobalt transport system, permease component [K16785]
- C628_09925: hypothetical protein [K11051]
- C628_09930: hypothetical protein [K11050]
- C628_01190: ABC transporter permease [K09690]
- C628_01185: hypothetical protein [K09691; EC 7.5.2.14]
- C628_02110: ABC transporter permease [K09692]
- C628_02115: ABC transporter ATP-binding protein [K09693; EC 7.5.2.4]
- C628_09705: ABC-type transport system, involved in lipoprotein release, permease component [K09813]
- C628_09710: ABC-type transport system, involved in lipoprotein release, ATPase component [K09814; EC 7.6.2.-]
- C628_04465: cell division protein FtsX [K09811]
- C628_04460: hypothetical protein [K09812]
- C628_05305: hypothetical protein [K18887]
- C628_05300: ABC transporter transmembrane component [K18888]
- C628_06205: ABC-type multidrug/protein/lipid transport system, ATPase component [K16012]
- C628_06210: hypothetical protein [K16013]
- C628_07830: ABC transporter ATPase [K18230]
- C628_10325: ABC transporter ATPase [K18230]
